One subsystem of EMBL GEMs Blastopirellula marina DSM 3645, a genome-scale metabolic model of Blastopirellula marina DSM 3645: 3 reactions and 2 genes.
The model file names no subsystems; reactions are grouped by the subsystem or pathway that their identifiers have in BiGG, VMH, KEGG or MetaCyc, so a group may be only a fragment of its pathway.

- Dihydroneopterin -> Glycolaldehyde + 2 Amino 4 hydroxy 6 hydroxymethyl 7 8 dihydropteridine in the cytosol. Dihydroneopterin aldolase, no gene assigned.
- 4-Aminobenzoate + 2 Amino 4 hydroxy 6 hydroxymethyl 7 8 dihydropteridine -> Dihydropteroate + H2O in the cytosol. Dihydropteroate synthase, encoded by WP_002655133.1.
- Chorismate + Ammonium -> 4-amino-4-deoxychorismate + H2O in the cytosol. PABB (EC 2.6.1.85), encoded by WP_002653298.1.

Subsystem: Folate biosynthesis